A KEGG organism pathway
Organism: Streptococcus urinalis (Prokaryotes > Bacteria > Bacilli > Streptococcus)
Derived from the reference map by orthology, which does not show that the pathway is active here.

[Reactions]
- Acrylamide => Acrylic acid. Acrylic acid + Ammonia <=> Acrylamide + H2O (R05551, EC 3.5.1.4). Catalysed by amidase: nylA (NCTC13766_01291).
- 3-Vinylcatechol => 2-Hydroxy-6-oxoocta-2,4,7-trienoate. 3-Vinylcatechol + Oxygen <=> 2-Hydroxy-6-oxoocta-2,4,7-trienoate (R05404, EC 1.13.11.2). Catalysed by catechol 2,3-dioxygenase: catE (NCTC13766_00064).
- 2-Phenylacetamide => Phenylacetic acid. 2-Phenylacetamide + H2O <=> Phenylacetic acid + Ammonia (R02540, EC 3.5.1.4). Catalysed by amidase: nylA.

The pathway described above: Styrene degradation - Streptococcus urinalis
KEGG pathway surn00643
Class: Metabolism > Xenobiotics biodegradation and metabolism
